Path2Models BMID000000141575: Novobiocin biosynthesis
Organism: Drosophila mojavensis
1 reaction and 3 genes.
The model assigns no subsystems; reactions are grouped by the KEGG pathway of their KEGG reaction, so a group may be only a fragment of its pathway. Arrows are two-way because the pipeline did not curate directions.

1. L-tyrosine:2-oxoglutarate aminotransferase (MNXR32524_i), EC 2.6.1.1, 2.6.1.5, 2.6.1.57, 2.6.1.9
   2-oxoglutarate + L-tyrosine zwitterion ⇌ 3-(4-hydroxyphenyl)pyruvate + L-glutamate  (intracellular)
   Genes: Tat or Got2 or Got1